Pathway: Purine metabolism - Pseudomonas phytophila
KEGG pathway ppao00230
Organism: Pseudomonas phytophila (Prokaryotes > Bacteria > other Gammaproteobacteria > Pseudomonas)
Projected from a reference pathway through KEGG orthologs, so not all of it need apply to this organism.
Class: Metabolism > Nucleotide metabolism

De novo purine biosynthesis, PRPP + glutamine => IMP (module M00048, complete in this genome):
1. 5-Phospho-alpha-D-ribose 1-diphosphate + L-Glutamine => 5-Phosphoribosylamine. 5-Phosphoribosylamine + Diphosphate + L-Glutamate <=> L-Glutamine + 5-Phospho-alpha-D-ribose 1-diphosphate + H2O (R01072, EC 2.4.2.14). Catalysed by amidophosphoribosyltransferase: purF (K3169_09335).
2. 5-Phosphoribosylamine => 5'-Phosphoribosylglycinamide. ATP + 5-Phosphoribosylamine + Glycine <=> ADP + Orthophosphate + 5'-Phosphoribosylglycinamide (R04144, EC 6.3.4.13). Catalysed by phosphoribosylamine---glycine ligase: purD (K3169_04080).
3. 5'-Phosphoribosylglycinamide => 5'-Phosphoribosyl-N-formylglycinamide. 10-Formyltetrahydrofolate + 5'-Phosphoribosylglycinamide <=> Tetrahydrofolate + 5'-Phosphoribosyl-N-formylglycinamide (R04325, EC 2.1.2.2). Catalysed by phosphoribosylglycinamide formyltransferase 1: purN (K3169_22405). Alternatively: Formate + ATP + 5'-Phosphoribosylglycinamide <=> ADP + Orthophosphate + 5'-Phosphoribosyl-N-formylglycinamide (R06974, EC 6.3.1.21). Catalysed by phosphoribosylglycinamide formyltransferase 2: purT (K3169_07635).
4. 5'-Phosphoribosyl-N-formylglycinamide => 2-(Formamido)-N1-(5'-phosphoribosyl)acetamidine. ATP + 5'-Phosphoribosyl-N-formylglycinamide + L-Glutamine + H2O <=> ADP + Orthophosphate + 2-(Formamido)-N1-(5'-phosphoribosyl)acetamidine + L-Glutamate (R04463, EC 6.3.5.3). Catalysed by phosphoribosylformylglycinamidine synthase: purL (K3169_07595).
5. 2-(Formamido)-N1-(5'-phosphoribosyl)acetamidine => Aminoimidazole ribotide. ATP + 2-(Formamido)-N1-(5'-phosphoribosyl)acetamidine <=> ADP + Orthophosphate + Aminoimidazole ribotide (R04208, EC 6.3.3.1). Catalysed by phosphoribosylformylglycinamidine cyclo-ligase: purM (K3169_22400).
6. Aminoimidazole ribotide => 5-Carboxyamino-1-(5-phospho-D-ribosyl)imidazole. ATP + Aminoimidazole ribotide + HCO3- <=> ADP + Orthophosphate + 5-Carboxyamino-1-(5-phospho-D-ribosyl)imidazole (R07404, EC 6.3.4.18). Catalysed by 5-(carboxyamino)imidazole ribonucleotide synthase: K3169_28720.
7. 5-Carboxyamino-1-(5-phospho-D-ribosyl)imidazole <=> 1-(5-Phospho-D-ribosyl)-5-amino-4-imidazolecarboxylate (R07405, EC 5.4.99.18). Catalysed by 5-(carboxyamino)imidazole ribonucleotide mutase: purE (K3169_28725).
8. 1-(5-Phospho-D-ribosyl)-5-amino-4-imidazolecarboxylate <=> 1-(5'-Phosphoribosyl)-5-amino-4-(N-succinocarboxamide)-imidazole. ATP + 1-(5-Phospho-D-ribosyl)-5-amino-4-imidazolecarboxylate + L-Aspartate <=> ADP + Orthophosphate + 1-(5'-Phosphoribosyl)-5-amino-4-(N-succinocarboxamide)-imidazole (R04591, EC 6.3.2.6). Catalysed by phosphoribosylaminoimidazole-succinocarboxamide synthase: K3169_08500.
9. 1-(5'-Phosphoribosyl)-5-amino-4-(N-succinocarboxamide)-imidazole <=> 1-(5'-Phosphoribosyl)-5-amino-4-imidazolecarboxamide. 1-(5'-Phosphoribosyl)-5-amino-4-(N-succinocarboxamide)-imidazole <=> Fumarate + 1-(5'-Phosphoribosyl)-5-amino-4-imidazolecarboxamide (R04559, EC 4.3.2.2). Catalysed by adenylosuccinate lyase: purB (K3169_19880).
10. 1-(5'-Phosphoribosyl)-5-amino-4-imidazolecarboxamide => 1-(5'-Phosphoribosyl)-5-formamido-4-imidazolecarboxamide. 10-Formyltetrahydrofolate + 1-(5'-Phosphoribosyl)-5-amino-4-imidazolecarboxamide <=> Tetrahydrofolate + 1-(5'-Phosphoribosyl)-5-formamido-4-imidazolecarboxamide (R04560, EC 2.1.2.3). Catalysed by phosphoribosylaminoimidazolecarboxamide formyltransferase / IMP cyclohydrolase: purH (K3169_04085).
11. 1-(5'-Phosphoribosyl)-5-formamido-4-imidazolecarboxamide <=> IMP. IMP + H2O <=> 1-(5'-Phosphoribosyl)-5-formamido-4-imidazolecarboxamide (R01127, EC 3.5.4.10). Catalysed by phosphoribosylaminoimidazolecarboxamide formyltransferase / IMP cyclohydrolase: purH.

Purine degradation, xanthine => urea (module M00546, complete in this genome):
1. Xanthine => Urate. Xanthine + NAD+ + H2O <=> Urate + NADH + H+ (R02103, EC 1.17.1.4). Catalysed by xanthine dehydrogenase YagR molybdenum-binding subunit: K3169_04315, K3169_15350, K3169_17145; xanthine dehydrogenase YagS FAD-binding subunit: K3169_04310, K3169_17140; xanthine dehydrogenase small subunit: xdhA (K3169_20800); xanthine dehydrogenase YagT iron-sulfur-binding subunit: K3169_04305, paoA (K3169_17135).
2. Urate => 5-Hydroxyisourate. Urate + NADH + H+ + Oxygen <=> 5-Hydroxyisourate + NAD+ + H2O (R09514, EC 1.14.13.113). Catalysed by FAD-dependent urate hydroxylase: K3169_12955.
3. 5-Hydroxyisourate => 5-Hydroxy-2-oxo-4-ureido-2,5-dihydro-1H-imidazole-5-carboxylate. 5-Hydroxyisourate + H2O <=> 5-Hydroxy-2-oxo-4-ureido-2,5-dihydro-1H-imidazole-5-carboxylate (R06601, EC 3.5.2.17). Catalysed by 5-hydroxyisourate hydrolase: uraH (K3169_20830), uraH (K3169_24765).
4. 5-Hydroxy-2-oxo-4-ureido-2,5-dihydro-1H-imidazole-5-carboxylate => (S)-Allantoin. 5-Hydroxy-2-oxo-4-ureido-2,5-dihydro-1H-imidazole-5-carboxylate <=> (S)-Allantoin + CO2 (R06604, EC 4.1.1.97). Catalysed by 2-oxo-4-hydroxy-4-carboxy-5-ureidoimidazoline decarboxylase: uraD (K3169_20840).
5. (S)-Allantoin <=> Allantoate. (S)-Allantoin + H2O <=> Allantoate (R02425, EC 3.5.2.5). Catalysed by allantoinase: K3169_18275, puuE (K3169_20835).
6. Allantoate <=> Urea. Allantoate + H2O <=> (S)-Ureidoglycolate + Urea (R02422, EC 3.5.3.4). Catalysed by allantoicase: alc (K3169_16235), alc (K3169_20845).

Adenine ribonucleotide degradation, AMP => Urate (module M00958, complete in this genome):
1. AMP => IMP. Reaction R00181. No gene is listed for this step.
2. IMP => Inosine. IMP + H2O <=> Inosine + Orthophosphate (R01126, EC 3.1.3.5, 3.1.3.-). Catalysed by 5'-nucleotidase: K3169_19550; 5'/3'-nucleotidase: surE (K3169_08130); GMP/IMP 5'-nucleotidase: yrfG (K3169_28065).
3. From the substrate of step 1: AMP => Adenosine. AMP + H2O <=> Adenosine + Orthophosphate (R00183, EC 3.1.3.5). Catalysed by 5'-nucleotidase: K3169_19550; 5'/3'-nucleotidase: surE.
4. Adenosine => Inosine. Adenosine + H2O <=> Inosine + Ammonia (R01560, EC 3.5.4.4). Catalysed by purine-nucleoside/S-methyl-5'-thioadenosine phosphorylase / adenosine deaminase: pgeF (K3169_04565).
5. Inosine <=> Hypoxanthine. Inosine + Orthophosphate <=> Hypoxanthine + alpha-D-Ribose 1-phosphate (R01863, EC 2.4.2.1). Catalysed by purine-nucleoside/S-methyl-5'-thioadenosine phosphorylase / adenosine deaminase: pgeF; purine/pyrimidine-nucleoside phosphorylase: K3169_09965.
6. Hypoxanthine => Xanthine. Hypoxanthine + NAD+ + H2O <=> Xanthine + NADH + H+ (R01768, EC 1.17.1.4). Catalysed by xanthine dehydrogenase YagR molybdenum-binding subunit: K3169_04315, K3169_15350, K3169_17145; xanthine dehydrogenase YagS FAD-binding subunit: K3169_04310, K3169_17140; xanthine dehydrogenase small subunit: xdhA; xanthine dehydrogenase YagT iron-sulfur-binding subunit: K3169_04305, paoA.
7. Xanthine => Urate. Reaction R02103 (K3169_04315, K3169_15350, K3169_17145, K3169_04310, K3169_17140, xdhA, K3169_04305, paoA), as in step 1 of module M00546.

Guanine ribonucleotide biosynthesis, IMP => GDP,GTP (module M00050, complete in this genome):
1. IMP => Xanthosine 5'-phosphate. IMP + NAD+ + H2O <=> Xanthosine 5'-phosphate + NADH + H+ (R01130, EC 1.1.1.205). Catalysed by IMP dehydrogenase: guaB (K3169_07495).
2. Xanthosine 5'-phosphate => GMP. ATP + Xanthosine 5'-phosphate + Ammonia <=> AMP + Diphosphate + GMP (R01230, EC 6.3.5.2). Catalysed by GMP synthase (glutamine-hydrolysing): guaA (K3169_07500). Alternatively: ATP + Xanthosine 5'-phosphate + L-Glutamine + H2O <=> AMP + Diphosphate + GMP + L-Glutamate (R01231, EC 6.3.5.2). Catalysed by GMP synthase (glutamine-hydrolysing): guaA.
3. GMP <=> GDP. ATP + GMP <=> ADP + GDP (R00332, EC 2.7.4.8). Catalysed by guanylate kinase: gmk (K3169_00810).
4. GDP <=> GTP. ATP + GDP <=> ADP + GTP (R00330, EC 2.7.4.6). Catalysed by nucleoside-diphosphate kinase: ndk (K3169_07410).

Adenine ribonucleotide biosynthesis, IMP => ADP,ATP (module M00049, complete in this genome):
1. IMP => N6-(1,2-Dicarboxyethyl)-AMP. GTP + IMP + L-Aspartate <=> GDP + Orthophosphate + N6-(1,2-Dicarboxyethyl)-AMP (R01135, EC 6.3.4.4). Catalysed by adenylosuccinate synthase: K3169_03680.
2. N6-(1,2-Dicarboxyethyl)-AMP => AMP. N6-(1,2-Dicarboxyethyl)-AMP <=> Fumarate + AMP (R01083, EC 4.3.2.2). Catalysed by adenylosuccinate lyase: purB.
3. AMP <=> ADP. ATP + AMP <=> 2 ADP (R00127, EC 2.7.4.3). Catalysed by adenylate kinase: adk (K3169_07840).
4. ADP <=> ATP. ATP + NDP <=> ADP + Nucleoside triphosphate (R00331, EC 2.7.4.6). Catalysed by nucleoside-diphosphate kinase: ndk.

Deoxyribonucleotide biosynthesis, ADP/GDP/CDP/UDP => dATP/dGTP/dCTP/dUTP (module M00053, complete in this genome):
1. ADP => dADP. dADP + Thioredoxin disulfide + H2O <=> Thioredoxin + ADP (R02017, EC 1.17.4.1). Catalysed by ribonucleoside-diphosphate reductase alpha chain: K3169_22545; ribonucleoside-diphosphate reductase beta chain: K3169_22590.
2. dADP <=> dATP. ATP + dADP <=> ADP + dATP (R01137, EC 2.7.4.6). Catalysed by nucleoside-diphosphate kinase: ndk.
3. New starting compound: GDP => dGDP. dGDP + Thioredoxin disulfide + H2O <=> GDP + Thioredoxin (R02019, EC 1.17.4.1). Catalysed by ribonucleoside-diphosphate reductase alpha chain: K3169_22545; ribonucleoside-diphosphate reductase beta chain: K3169_22590.
4. dGDP <=> dGTP. ATP + dGDP <=> ADP + dGTP (R01857, EC 2.7.4.6). Catalysed by nucleoside-diphosphate kinase: ndk.
5. New starting compound: CDP => dCDP. dCDP + Thioredoxin disulfide + H2O <=> Thioredoxin + CDP (R02024, EC 1.17.4.1). Catalysed by ribonucleoside-diphosphate reductase alpha chain: K3169_22545; ribonucleoside-diphosphate reductase beta chain: K3169_22590.
6. dCDP => dCTP. ATP + dCDP <=> ADP + dCTP (R02326, EC 2.7.4.6). Catalysed by nucleoside-diphosphate kinase: ndk.
7. New starting compound: UDP => dUDP. dUDP + Thioredoxin disulfide + H2O <=> Thioredoxin + UDP (R02018, EC 1.17.4.1). Catalysed by ribonucleoside-diphosphate reductase alpha chain: K3169_22545; ribonucleoside-diphosphate reductase beta chain: K3169_22590.
8. dUDP => dUTP. ATP + dUDP <=> ADP + dUTP (R02331, EC 2.7.4.6). Catalysed by nucleoside-diphosphate kinase: ndk.

Guanine ribonucleotide degradation, GMP => Urate (module M00959, complete in this genome):
1. GMP => Guanosine. GMP + H2O <=> Guanosine + Orthophosphate (R01227, EC 3.1.3.5, 3.1.3.-). Catalysed by 5'-nucleotidase: K3169_19550; 5'/3'-nucleotidase: surE; GMP/IMP 5'-nucleotidase: yrfG.
2. Guanosine <=> Guanine. Guanosine + Orthophosphate <=> Guanine + alpha-D-Ribose 1-phosphate (R02147, EC 2.4.2.1). Catalysed by purine-nucleoside/S-methyl-5'-thioadenosine phosphorylase / adenosine deaminase: pgeF; purine/pyrimidine-nucleoside phosphorylase: K3169_09965.
3. Guanine => Xanthine. Guanine + H2O <=> Xanthine + Ammonia (R01676, EC 3.5.4.3). Catalysed by guanine deaminase: guaD (K3169_20815).
4. Xanthine => Urate. Reaction R02103 (K3169_04315, K3169_15350, K3169_17145, K3169_04310, K3169_17140, xdhA, K3169_04305, paoA), as in step 1 of module M00546.

Further reactions:
* D-Ribose 5-phosphate => 5-Phospho-alpha-D-ribose 1-diphosphate. ATP + D-Ribose 5-phosphate <=> AMP + 5-Phospho-alpha-D-ribose 1-diphosphate (R01049, EC 2.7.6.1). Catalysed by ribose-phosphate pyrophosphokinase: K3169_24245.
* 1-(5'-Phosphoribosyl)-5-amino-4-imidazolecarboxamide <=> 5-Amino-4-imidazolecarboxyamide. 1-(5'-Phosphoribosyl)-5-amino-4-imidazolecarboxamide + Diphosphate <=> 5-Amino-4-imidazolecarboxyamide + 5-Phospho-alpha-D-ribose 1-diphosphate (R04378, EC 2.4.2.7). Catalysed by adenine phosphoribosyltransferase: K3169_10765.
* AMP => Adenine. AMP + H2O <=> Adenine + D-Ribose 5-phosphate (R00182, EC 3.2.2.4). Catalysed by AMP nucleosidase: amn (K3169_26510); pyrimidine/purine-5'-nucleotide nucleosidase: ppnN (K3169_16935).
* Adenine => Hypoxanthine. Adenine + H2O <=> Hypoxanthine + Ammonia (R01244, EC 3.5.4.2). Catalysed by adenine deaminase: K3169_26370.
* Hypoxanthine => IMP. IMP + Diphosphate <=> Hypoxanthine + 5-Phospho-alpha-D-ribose 1-diphosphate (R01132, EC 2.4.2.8). Catalysed by hypoxanthine phosphoribosyltransferase: K3169_24110.
* dAMP <=> dADP. ATP + dAMP <=> ADP + dADP (R01547, EC 2.7.4.3). Catalysed by adenylate kinase: adk.
* dAMP <=> Deoxyadenosine. dAMP + H2O <=> Deoxyadenosine + Orthophosphate (R02088, EC 3.1.3.5). Catalysed by 5'-nucleotidase: K3169_19550; 5'/3'-nucleotidase: surE.
* AMP <=> Adenine. AMP + Diphosphate <=> Adenine + 5-Phospho-alpha-D-ribose 1-diphosphate (R00190, EC 2.4.2.7). Catalysed by adenine phosphoribosyltransferase: K3169_10765.
* Adenosine <=> Adenine. Adenosine + Orthophosphate <=> Adenine + alpha-D-Ribose 1-phosphate (R01561, EC 2.4.2.1). Catalysed by purine-nucleoside/S-methyl-5'-thioadenosine phosphorylase / adenosine deaminase: pgeF; purine/pyrimidine-nucleoside phosphorylase: K3169_09965.
* Xanthine => Xanthosine 5'-phosphate. Xanthosine 5'-phosphate + Diphosphate <=> Xanthine + 5-Phospho-alpha-D-ribose 1-diphosphate (R02142, EC 2.4.2.22, 2.4.2.8). Catalysed by hypoxanthine phosphoribosyltransferase: K3169_24110; xanthine phosphoribosyltransferase: K3169_00750.
* Xanthosine 5'-phosphate => Xanthosine. Xanthosine 5'-phosphate + H2O <=> Xanthosine + Orthophosphate (R02719, EC 3.1.3.5). Catalysed by 5'-nucleotidase: K3169_19550; 5'/3'-nucleotidase: surE.
* Xanthosine <=> Xanthine. Xanthosine + Orthophosphate <=> Xanthine + alpha-D-Ribose 1-phosphate (R02297, EC 2.4.2.1). Catalysed by purine/pyrimidine-nucleoside phosphorylase: K3169_09965.
* (S)-Allantoin <=> (R)(-)-Allantoin (R03925, EC 5.1.99.3). Catalysed by allantoin racemase: K3169_24925.
* (S)-Ureidoglycolate <=> Urea + Glyoxylate. (S)-Ureidoglycolate <=> Glyoxylate + Urea (R00776, EC 4.3.2.3). Catalysed by ureidoglycolate lyase: K3169_18270, K3169_20850.
* Urea => HCO3- + Ammonia. Urea + 2 H2O <=> HCO3- + 2 Ammonia (R13420, EC 3.5.1.5). Catalysed by urease subunit alpha: ureC (K3169_03955); urease subunit beta: K3169_03960; urease subunit gamma: K3169_03975.
* Oxamate => Oxalate + Ammonia. Oxamate + H2O <=> Oxalate + Ammonia (R11617, EC 3.5.1.126). Catalysed by oxamate amidohydrolase: K3169_27630.
* P1,P4-Bis(5'-adenosyl)tetraphosphate => ADP. P1,P4-Bis(5'-adenosyl)tetraphosphate + H2O <=> 2 ADP (R00125, EC 3.6.1.41). Catalysed by bis(5'-nucleosyl)-tetraphosphatase (symmetrical): K3169_27510.
* ATP => AMP. ATP + H2O <=> AMP + Diphosphate (R00087, EC 3.6.1.9). Catalysed by nucleoside triphosphate diphosphatase: mazG (K3169_22425).
* ATP => 3',5'-Cyclic AMP. ATP <=> 3',5'-Cyclic AMP + Diphosphate (R00089, EC 4.6.1.1). Catalysed by adenylate cyclase, class 1: K3169_00510.
* 3',5'-Cyclic AMP => AMP. 3',5'-Cyclic AMP + H2O <=> AMP (R00191, EC 3.1.4.53). Catalysed by 3',5'-cyclic-AMP phosphodiesterase: K3169_02630, cpdA (K3169_03535), K3169_10250.
* Guanine => GMP. GMP + Diphosphate <=> Guanine + 5-Phospho-alpha-D-ribose 1-diphosphate (R01229, EC 2.4.2.22, 2.4.2.8). Catalysed by hypoxanthine phosphoribosyltransferase: K3169_24110; xanthine phosphoribosyltransferase: K3169_00750.
* dGTP => dGMP. dGTP + H2O <=> dGMP + Diphosphate (R01855, EC 3.6.1.-). Catalysed by XTP/dITP diphosphohydrolase: rdgB (K3169_01705).
* dGMP <=> Deoxyguanosine. dGMP + H2O <=> Deoxyguanosine + Orthophosphate (R01968, EC 3.1.3.5). Catalysed by 5'-nucleotidase: K3169_19550; 5'/3'-nucleotidase: surE.
* dGMP <=> dGDP. ATP + dGMP <=> ADP + dGDP (R02090, EC 2.7.4.8). Catalysed by guanylate kinase: gmk.
* N6-Succino-2-amino-2'-deoxyadenylate => dZMP. N6-Succino-2-amino-2'-deoxyadenylate <=> dZMP + Fumarate (R12851, EC 4.3.2.2). Catalysed by adenylosuccinate lyase: purB.
* dZMP => dZDP. dZMP + ATP <=> dZDP + ADP (R12852, EC 2.7.4.8). Catalysed by guanylate kinase: gmk.
* dZDP => dZTP. dZDP + ATP <=> dZTP + ADP (R12853, EC 2.7.4.6). Catalysed by nucleoside-diphosphate kinase: ndk.
* dGTP => Deoxyguanosine. dGTP + H2O <=> Deoxyguanosine + Triphosphate (R01856, EC 3.1.5.1). Catalysed by dGTPase: K3169_12470.
* GTP => GMP. GTP + H2O <=> GMP + Diphosphate (R00426, EC 3.6.1.9). Catalysed by nucleoside triphosphate diphosphatase: mazG.
* GTP => Guanosine 3'-diphosphate 5'-triphosphate. ATP + GTP <=> AMP + Guanosine 3'-diphosphate 5'-triphosphate (R00429, EC 2.7.6.5). Catalysed by GTP pyrophosphokinase: relA (K3169_22430); GTP diphosphokinase / guanosine-3',5'-bis(diphosphate) 3'-diphosphatase: spoT (K3169_00820).
* Guanosine 3'-diphosphate 5'-triphosphate <=> Guanosine 3',5'-bis(diphosphate). Guanosine 3'-diphosphate 5'-triphosphate + H2O <=> Guanosine 3',5'-bis(diphosphate) + Orthophosphate (R03409, EC 3.6.1.11, 3.6.1.40). Catalysed by exopolyphosphatase / guanosine-5'-triphosphate,3'-diphosphate pyrophosphatase: ppx (K3169_28380).
* Guanosine 3',5'-bis(diphosphate) <=> GDP. Guanosine 3',5'-bis(diphosphate) + H2O <=> GDP + Diphosphate (R00336, EC 3.1.7.2). Catalysed by GTP diphosphokinase / guanosine-3',5'-bis(diphosphate) 3'-diphosphatase: spoT.
* GTP => 3',5'-Cyclic GMP. GTP <=> 3',5'-Cyclic GMP + Diphosphate (R00434, EC 4.6.1.1). Catalysed by adenylate cyclase, class 1: K3169_00510.
* IDP <=> ITP. ATP + IDP <=> ADP + ITP (R00722, EC 2.7.4.6). Catalysed by nucleoside-diphosphate kinase: ndk.
* ITP => IMP. ITP + H2O <=> IMP + Diphosphate (R00720, EC 3.6.1.66). Catalysed by XTP/dITP diphosphohydrolase: rdgB; nucleoside triphosphate diphosphatase: mazG.
* ADP-ribose => D-Ribose 5-phosphate. ADP-ribose + H2O <=> AMP + D-Ribose 5-phosphate (R01054, EC 3.6.1.13, 3.6.1.-). Catalysed by ADP-ribose diphosphatase: K3169_03525; ADP compounds hydrolase: nudE (K3169_28060).
* alpha-D-Ribose 1-phosphate <=> D-Ribose 5-phosphate (R01057, EC 5.4.2.2). Catalysed by phosphoglucomutase: pgm (K3169_15760); phosphomannomutase / phosphoglucomutase: K3169_00770.
* XTP => Xanthosine 5'-phosphate. XTP + H2O <=> Xanthosine 5'-phosphate + Diphosphate (R02720, EC 3.6.1.66). Catalysed by XTP/dITP diphosphohydrolase: rdgB.
* dIDP <=> dITP. ATP + dIDP <=> ADP + dITP (R03530, EC 2.7.4.6). Catalysed by nucleoside-diphosphate kinase: ndk.
* dITP => 2'-Deoxyinosine 5'-phosphate. dITP + H2O <=> 2'-Deoxyinosine 5'-phosphate + Diphosphate (R03531, EC 3.6.1.66). Catalysed by XTP/dITP diphosphohydrolase: rdgB.
* 3'-AMP => Adenosine. 3'-AMP + H2O <=> Adenosine + Orthophosphate (R01562, EC 3.1.3.6). Catalysed by 5'/3'-nucleotidase: surE.
* Guanosine 3'-phosphate => Guanosine. Guanosine 3'-phosphate + H2O <=> Guanosine + Orthophosphate (R02148, EC 3.1.3.6). Catalysed by 5'/3'-nucleotidase: surE.
* Sulfate => Adenylyl sulfate. ATP + Sulfate <=> Diphosphate + Adenylyl sulfate (R00529, EC 2.7.7.4). Catalysed by bifunctional enzyme CysN/CysC: cysN (K3169_05495); sulfate adenylyltransferase subunit 2: cysD (K3169_05485).
* Adenylyl sulfate => 3'-Phosphoadenylyl sulfate. ATP + Adenylyl sulfate <=> ADP + 3'-Phosphoadenylyl sulfate (R00509, EC 2.7.1.25). Catalysed by bifunctional enzyme CysN/CysC: cysN.

Modules complete in this genome:
* De novo purine biosynthesis, PRPP + glutamine => IMP (M00048)
* Adenine ribonucleotide biosynthesis, IMP => ADP,ATP (M00049)
* Guanine ribonucleotide biosynthesis, IMP => GDP,GTP (M00050)
* Deoxyribonucleotide biosynthesis, ADP/GDP/CDP/UDP => dATP/dGTP/dCTP/dUTP (M00053)
* PRPP biosynthesis, ribose-5P => PRPP (M00005)
* Purine degradation, xanthine => urea (M00546)
* Guanine ribonucleotide degradation, GMP => Urate (M00959)
* Adenine ribonucleotide degradation, AMP => Urate (M00958)
